Organism: Rosa chinensis
Source: RchinensisCyc enzyme list, placed on PMN pathways by enzyme name (computationally predicted pathway/genome database)

Steps:
1. L-cysteine + an unsulfurated [sulfur carrier] => L-alanine + a sulfurated [sulfur carrier] (EC 2.8.1.7)
   enzyme: cysteine desulfurase, encoded by RcHm_v2.0_Chr5g0045361, RcHm_v2.0_Chr2g0120531, RcHm_v2.0_Chr2g0120561, RcHm_v2.0_Chr1g0329781, RcHm_v2.0_Chr1g0329791, RcHm_v2.0_Chr2g0109351, RcHm_v2.0_Chr2g0109391

Genes (7): RcHm_v2.0_Chr5g0045361, RcHm_v2.0_Chr2g0120531, RcHm_v2.0_Chr2g0120561, RcHm_v2.0_Chr1g0329781, RcHm_v2.0_Chr1g0329791, RcHm_v2.0_Chr2g0109351, RcHm_v2.0_Chr2g0109391

Pathway name: L-cysteine degradation IV

Identifier: PWY-8452
Pathway class: L-cysteine Degradation
Evidence in the reference record: experimental
